# Cyanoamino acid metabolism - Dyella terrae
KEGG pathway dta00460
Organism: Dyella terrae (Prokaryotes > Bacteria > other Gammaproteobacteria > Dyella)
Derived from the reference map by orthology, which does not show that the pathway is active here.
Class: Metabolism > Metabolism of other amino acids

[Reactions]
- L-Asparagine => L-Aspartate. L-Asparagine + H2O <=> L-Aspartate + Ammonia (R00485, EC 3.5.1.1). Catalysed by L-asparaginase: DYST_04372; L-asparaginase / beta-aspartyl-peptidase: DYST_02011.
- 3-Cyano-L-alanine => gamma-Glutamyl-beta-cyanoalanine. 3-Cyano-L-alanine + L-Glutamate <=> gamma-Glutamyl-beta-cyanoalanine + H2O (R03970, EC 2.3.2.2). Catalysed by gamma-glutamyltranspeptidase / glutathione hydrolase: DYST_04173.
- 3-Aminopropiononitrile => gamma-Glutamyl-beta-aminopropiononitrile. 3-Aminopropiononitrile + L-Glutamate <=> gamma-Glutamyl-beta-aminopropiononitrile + H2O (R03971, EC 2.3.2.2). Catalysed by gamma-glutamyltranspeptidase / glutathione hydrolase: DYST_04173.
- Dhurrin => (S)-4-Hydroxymandelonitrile. Dhurrin + H2O <=> (S)-4-Hydroxymandelonitrile + beta-D-Glucose (R10035, EC 3.2.1.21). Catalysed by beta-glucosidase: DYST_03369, DYST_03401, DYST_00356; beta-glucosidase: DYST_02877.
- Glycine <=> L-Serine. 5,10-Methylenetetrahydrofolate + Glycine + H2O <=> Tetrahydrofolate + L-Serine (R00945, EC 2.1.2.1). Catalysed by glycine hydroxymethyltransferase: DYST_04219.
- Prunasin => Mandelonitrile. Prunasin + H2O <=> Mandelonitrile + D-Glucose (R02558, EC 3.2.1.21). Catalysed by beta-glucosidase: DYST_03369, DYST_03401, DYST_00356; beta-glucosidase: DYST_02877.
- Amygdalin => Prunasin. Prunasin + D-Glucose <=> Amygdalin + H2O (R02985, EC 3.2.1.21). Catalysed by beta-glucosidase: DYST_03369, DYST_03401, DYST_00356; beta-glucosidase: DYST_02877.
- Lotaustralin => (2R)-2-Hydroxy-2-methylbutanenitrile. Lotaustralin + H2O <=> (2R)-2-Hydroxy-2-methylbutanenitrile + beta-D-Glucose (R10039, EC 3.2.1.21). Catalysed by beta-glucosidase: DYST_03369, DYST_03401, DYST_00356; beta-glucosidase: DYST_02877.
- Linamarin => Acetone cyanohydrin. Linamarin + H2O <=> Acetone cyanohydrin + beta-D-Glucose (R10040, EC 3.2.1.21). Catalysed by beta-glucosidase: DYST_03369, DYST_03401, DYST_00356; beta-glucosidase: DYST_02877.
